A KEGG organism pathway
Organism: Thermosynechococcus vestitus (Prokaryotes > Bacteria > Cyanobacteriota > Thermosynechococcus)
Genes are placed on KEGG's reference pathway by orthology. The organism may not use every step.

[Genes]
- ORF_ID:tll2463 (tll2463): hypothetical protein [K08641; EC 3.4.13.22]
- tll0523: D-alanine:D-alanine ligase [K01921; EC 6.3.2.4]
- tll0460: alanine racemase [K01775; EC 5.1.1.1]
- murF (tlr1553): UDP-N-acetylmuramoylalanyl-D-glutamyl-2,6-diaminopimelate--D-alanyl-D-alanine ligase [K01929; EC 6.3.2.10]
- tll0971: phospho-N-acetylmuramoyl-pentapeptide-transferase [K01000; EC 2.7.8.13]
- murG (tlr1809): UDP-N-acetylglucosamine--N-acetylmuramyl-(pentapeptide) pyrophosphoryl-undecaprenol N-acetylglucosamine transferase [K02563; EC 2.4.1.227]
- ORF_ID:tll0932 (tll0932): putative carboxypeptidase [K07260; EC 3.4.17.14]

Name of this pathway: Vancomycin resistance - Thermosynechococcus vestitus
KEGG pathway tel01502
Class: Human Diseases > Drug resistance: antimicrobial

Vancomycin (VCM) is a glycopeptide antibiotic agent that inhibits the synthesis of peptidolgycan in the production of bacterial cell walls. It is active in most Gram-positive bacteria and acts by binding to the D-Ala-D-Ala C-terminus of pentapeptide, thus blocking the addition of subunits to the peptidoglycan backbone. The resistance to VCM was first described among enterococci in the late 1980s in Europe. Subsequently, vancomycin-resistant enteococci (VRE) have been observed in many countries. The genes encoding resistance are carried on plasmids that can tranfer themselves from cell to cell and on tranponsons that can jump from plamids to the chromosome. Up to now, at least six resistance operon types are characterized, namely VanA, VanB, VanC, VanD, VanE and VanG. The VanA and VanB operons are detected on plasmids or in the chromosome, whereas the rest are found in the chromosome. In addition, Streptomyces, which is non-pathogenic, non-glycopeptide-producing actinomycete, also shows high-level resistance to VCM. In Streptomyces, novel genes (vanK and vanJ) are characterized with no counterparts found in the resistance clusters of pathogenic bacteria. The expression of vancomycin resistance pathway is induced by the VanS-VanR two component system, and D-Ala-D-Lac or D-Ala-D-Ser dipsipeptides are formed in place of D-Ala-D-Ala dipeptide. Thus, VCM cannot bind to pentadepsipeptide[D-Lac] or pentadepsipeptide[D-Ser]. The D-Ala-D-Lac variation shows high levels of resistance to VCM, especially in VanA type, wheras the D-Ala-D-Ser variation shows low levels of resistance. The modified pepidoglycan can interact with cross-linking enzymes (PBPs), thus cell wall is successfully formed.
